Glycolysis / Gluconeogenesis in Pseudomonas citronellolis SJTE 3
Subsystem of EMBL GEMs Pseudomonas citronellolis SJTE 3, a genome-scale metabolic model of Pseudomonas citronellolis SJTE 3. It holds 20 reactions and 27 genes.
The model file names no subsystems; reactions are grouped by the subsystem or pathway that their identifiers have in BiGG, VMH, KEGG or MetaCyc, so a group may be only a fragment of its pathway.

1. Alcohol dehydrogenase (ethanol, NADP), EC 1.1.1.1, 1.1.1.184, 1.1.1.2
   Ethanol + NADP+ <-> Acetaldehyde + H+ + NADPH  (cytosol)
   Genes: WP_058168046.1 or WP_064582916.1

2. Enolase, EC 4.2.1.11
   D-Glycerate 2-phosphate <-> H2O + Phosphoenolpyruvate  (cytosol)
   Genes: WP_034076279.1 or WP_064584068.1

3. Pyruvate kinase, EC 2.7.1.40
   ADP + H+ + Phosphoenolpyruvate -> ATP + Pyruvate  (cytosol)
   Genes: pyk [WP_043273302_1] or WP_043317240.1 or WP_064583870.1

4. Pyruvate dehydrogenase, EC 2.3.1.12
   CoA + NAD+ + Pyruvate -> Acetyl-CoA + CO2 + NADH  (cytosol)
   Genes: aceE [WP_009613590_1] and WP_043266726.1 and WP_064584711.1

5. Phosphoenolpyruvate synthase, EC 2.7.9.2
   ATP + H2O + Pyruvate -> AMP + 2 H+ + Phosphoenolpyruvate + Phosphate  (cytosol)
   Genes: ppsA [WP_009618717_1]

6. Fructose-bisphosphate aldolase, EC 4.1.2.13
   D-Fructose 1,6-bisphosphate <-> Dihydroxyacetone phosphate + Glyceraldehyde 3-phosphate  (cytosol)
   Genes: fba [WP_009613660_1]

7. Triose-phosphate isomerase, EC 5.3.1.1
   Dihydroxyacetone phosphate <-> Glyceraldehyde 3-phosphate  (cytosol)
   Genes: tpiA [WP_009613048_1]

8. Glyceraldehyde-3-phosphate dehydrogenase, EC 1.2.1.59
   Glyceraldehyde 3-phosphate + NAD+ + Phosphate <-> 3-Phospho-D-glyceroyl phosphate + H+ + NADH  (cytosol)
   Genes: PcP3B5_RS09465 [WP_043267306_1] or WP_064582369.1

9. Phosphoglycerate kinase, EC 2.7.2.3
   3-Phospho-D-glycerate + ATP <-> 3-Phospho-D-glyceroyl phosphate + ADP  (cytosol)
   Genes: WP_064584724.1

10. Fructose-bisphosphatase, EC 3.1.3.11
   D-Fructose 1,6-bisphosphate + H2O -> D-Fructose 6-phosphate + Phosphate  (cytosol)
   Genes: WP_043317922.1

11. Glucose-6-phosphate isomerase, EC 5.3.1.9
   D-Glucose 6-phosphate <-> D-Fructose 6-phosphate  (cytosol)
   Genes: WP_009613022.1

12. Hexokinase (D-glucose:ATP), EC 2.7.1.2
   ATP + D-Glucose -> ADP + D-Glucose 6-phosphate + H+  (cytosol)
   Genes: WP_064582373.1

13. PEPCK re, EC 4.1.1.32
   GTP + Oxaloacetate -> CO2 + GDP + Phosphoenolpyruvate  (cytosol)
   Genes: WP_043314454.1

14. Phosphoglycerate mutase, EC 5.4.2.12
   D-Glycerate 2-phosphate <-> 3-Phospho-D-glycerate  (cytosol)
   Genes: PcP3B5_RS08695 [WP_043267485_1] or gpmI [WP_043268357_1]

15. 1,4-alpha-glucan branching enzyme (glycogen -> bglycogen), EC 2.4.1.18
   Glycogen -> Branching glycogen  (cytosol)
   Genes: WP_064582912.1

16. Glycogen phosphorylase, EC 2.4.1.1
   Branching glycogen + Phosphate -> D-Glucose 1-phosphate  (cytosol)
   Genes: WP_058072371.1

17. Glucose-1-phosphate adenylyltransferase, EC 2.7.7.27
   ATP + D-Glucose 1-phosphate + H+ -> ADPglucose + Diphosphate  (cytosol)

18. Glycogen synthase (ADPGlc), EC 2.4.1.21
   ADPglucose -> ADP + Glycogen + H+  (cytosol)
   Genes: PcP3B5_RS27990 [WP_009613568_1] or WP_064582921.1

19. Glycogen phosphorylase
   Glycogen + Phosphate -> D-Glucose 1-phosphate  (cytosol)
   Genes: WP_058072371.1

20. Glycogen debranching enzyme (bglycogen -> glycogen), EC 2.4.1.18
   Branching glycogen -> Glycogen  (cytosol)
   Genes: WP_064582917.1

Genes: WP_058168046.1, WP_064582916.1, WP_034076279.1, WP_064584068.1, fba, WP_043317922.1, PcP3B5_RS09465, WP_064582369.1, WP_064582912.1, WP_058072371.1, PcP3B5_RS27990, WP_064582921.1, WP_064582917.1, WP_064582373.1, aceE, WP_043266726.1, WP_064584711.1, WP_043314454.1, WP_009613022.1, WP_064584724.1, PcP3B5_RS08695, gpmI, ppsA, pyk, WP_043317240.1, WP_064583870.1, tpiA